Organism: Davidia involucrata
Source: MapMan bin assignment (PLAZA 5.0)

Galacturonokinase (1):
Dinv02614

MapMan bin: Carbohydrate metabolism > nucleotide sugar biosynthesis > UDP-D-galacturonic acid biosynthesis > salvage biosynthesis
Identifier: 3.13.4.2
Parent bin: Carbohydrate metabolism > nucleotide sugar biosynthesis > UDP-D-galacturonic acid biosynthesis
Child terms with annotated genes: Carbohydrate metabolism > nucleotide sugar biosynthesis > UDP-D-galacturonic acid biosynthesis > salvage biosynthesis > galacturonokinase (1)
